Pertussis - Pandoraea vervacti
KEGG pathway pve05133
Organism: Pandoraea vervacti (Prokaryotes > Bacteria > Betaproteobacteria > Pandoraea)
Derived from the reference map by orthology, which does not show that the pathway is active here.
Class: Human Diseases > Infectious disease: bacterial

Interactions and regulation (reference wiring, genes placed by orthology)
  Key: -> activation, -| inhibition, => induced expression, =| repressed expression, --- binding, -+- dissociation, ..> indirect effect, -/- lost interaction, ... state change.
  UC34_03580 [fhaB]/UC34_22380 [fhaB] is linked to Glycolipid (relation type not given)

Genes
  UC34_03695: fimbrial assembly protein [K07347]
  UC34_13510: hypothetical protein [K07347]
  UC34_20850: hypothetical protein [K12340]
  UC34_22480: hypothetical protein [K12340]
  UC34_03580: hypothetical protein [K15125]
  UC34_22380: hypothetical protein [K15125]
